# Pentose phosphate pathway - Coprococcus eutactus
KEGG pathway cev00030
Organism: Coprococcus eutactus (Prokaryotes > Bacteria > Clostridia > Coprococcus)
The steps and any description are KEGG's general ones. This genome's genes are matched to them by orthology.
Class: Metabolism > Carbohydrate metabolism

Pentose phosphate pathway (Pentose phosphate cycle) (module M00004, partly present)
(1) beta-D-Glucose 6-phosphate => D-Glucono-1,5-lactone 6-phosphate. Reaction R02736 or R10907. No gene is listed for this step.
(2) D-Glucono-1,5-lactone 6-phosphate => 6-Phospho-D-gluconate. Reaction R02035. No gene is listed for this step.
(3) 6-Phospho-D-gluconate => D-Ribulose 5-phosphate. Reaction R01528 or R10221. No gene is listed for this step.
(4) D-Ribulose 5-phosphate <=> D-Xylulose 5-phosphate (R01529, EC 5.1.3.1). Catalysed by ribulose-phosphate 3-epimerase: rpe (LK421_01175).
(5) From the product of step 3: D-Ribulose 5-phosphate <=> D-Ribose 5-phosphate. D-Ribose 5-phosphate <=> D-Ribulose 5-phosphate (R01056, EC 5.3.1.6). Catalysed by ribose 5-phosphate isomerase B: rpiB (LK421_07745).
(6) D-Ribose 5-phosphate + D-Xylulose 5-phosphate <=> Sedoheptulose 7-phosphate + D-Glyceraldehyde 3-phosphate. Sedoheptulose 7-phosphate + D-Glyceraldehyde 3-phosphate <=> D-Ribose 5-phosphate + D-Xylulose 5-phosphate (R01641, EC 2.2.1.1). Catalysed by transketolase: LK421_10440, LK421_10445.
(7) Sedoheptulose 7-phosphate + D-Glyceraldehyde 3-phosphate <=> D-Erythrose 4-phosphate + D-Fructose 6-phosphate. Reaction R08575. No gene is listed for this step.
(8) D-Erythrose 4-phosphate + D-Xylulose 5-phosphate <=> D-Fructose 6-phosphate + D-Glyceraldehyde 3-phosphate. D-Fructose 6-phosphate + D-Glyceraldehyde 3-phosphate <=> D-Erythrose 4-phosphate + D-Xylulose 5-phosphate (R01067, EC 2.2.1.1). Catalysed by transketolase: LK421_10440, LK421_10445.
(9) D-Fructose 6-phosphate <=> alpha-D-Glucose 6-phosphate. alpha-D-Glucose 6-phosphate <=> D-Fructose 6-phosphate (R13199, EC 5.3.1.9). Catalysed by glucose-6-phosphate isomerase: LK421_06320.
(10) alpha-D-Glucose 6-phosphate <=> beta-D-Glucose 6-phosphate (R02739, EC 5.3.1.9). Catalysed by glucose-6-phosphate isomerase: LK421_06320.

Formaldehyde assimilation, ribulose monophosphate pathway (module M00345, partly present)
(1) D-Ribulose 5-phosphate + Formaldehyde <=> D-arabino-Hex-3-ulose 6-phosphate. Reaction R05338. No gene is listed for this step.
(2) D-arabino-Hex-3-ulose 6-phosphate <=> D-Fructose 6-phosphate. Reaction R05339. No gene is listed for this step.
(3) D-Fructose 6-phosphate => D-Fructose 1,6-bisphosphate. ATP + D-Fructose 6-phosphate <=> ADP + D-Fructose 1,6-bisphosphate (R00756, EC 2.7.1.11). Catalysed by 6-phosphofructokinase 1: LK421_09740; ATP-dependent phosphofructokinase / diphosphate-dependent phosphofructokinase: LK421_02835, LK421_07695.
(4) D-Fructose 1,6-bisphosphate <=> D-Glyceraldehyde 3-phosphate. D-Fructose 1,6-bisphosphate <=> Glycerone phosphate + D-Glyceraldehyde 3-phosphate (R01068, EC 4.1.2.13). Catalysed by fructose-bisphosphate aldolase, class II: fba (LK421_07000).

Further reactions
D-Ribose 5-phosphate <=> 5-Phospho-alpha-D-ribose 1-diphosphate. ATP + D-Ribose 5-phosphate <=> AMP + 5-Phospho-alpha-D-ribose 1-diphosphate (R01049, EC 2.7.6.1). Catalysed by ribose-phosphate pyrophosphokinase: LK421_06025.
D-Fructose 6-phosphate <=> D-Fructose 1,6-bisphosphate. Diphosphate + D-Fructose 6-phosphate <=> Orthophosphate + D-Fructose 1,6-bisphosphate (R00764, EC 2.7.1.90). Catalysed by ATP-dependent phosphofructokinase / diphosphate-dependent phosphofructokinase: LK421_02835, LK421_07695.
alpha-D-Glucose 6-phosphate <=> beta-D-Fructose 6-phosphate (R02740, EC 5.3.1.9). Catalysed by glucose-6-phosphate isomerase: LK421_06320.
alpha-D-Ribose 1-phosphate <=> D-Ribose 5-phosphate (R01057, EC 5.4.2.2). Catalysed by phosphoglucomutase: LK421_05115, LK421_05120, LK421_05125, LK421_06675.

Modules complete in this genome
PRPP biosynthesis, ribose-5P => PRPP (M00005)
